Amoebiasis - Vicugna pacos (alpaca)
KEGG pathway vpc05146
Organism: Vicugna pacos (alpaca) (Eukaryotes > Animals > Mammals > Artiodactyla)
Derived from the reference map by orthology, which does not show that the pathway is active here.
Class: Human Diseases > Infectious disease: parasitic

Interactions and regulation (reference wiring, genes placed by orthology)
Key: -> activation, -| inhibition, => induced expression, =| repressed expression, --- binding, -+- dissociation, ..> indirect effect, -/- lost interaction, ... state change.
HSPB1 -| NFKB1/RELA (indirect effect)
GNA11 group (GNA11, GNA14, GNA15, 102536841 [GNAQ]) -> PLCB1 group (PLCB1, PLCB4, PLCB2, PLCB3) (indirect effect)
PLCB1 group -> PRKCA/PRKCB/PRKCG via Diacylglycerol
GNAS/GNAL/102533381 [GNAS] -> ADCY1 (indirect effect)
IL1B -> IL1R1/IL1R2
IL1R1/IL1R2 -> NFKB1/RELA (indirect effect)
the complex of CD14 + TLR2/TLR4 -> NFKB1/RELA (indirect effect)
ITGB2/ITGAM -> PIK3R1 group (PIK3R1, PIK3R3, PIK3R2, PIK3CD, PIK3CB, PIK3CA)
PIK3R1 group -> Hydrogen peroxide (indirect effect)
PRDX1 -| Hydrogen peroxide
SERPINB6 group (SERPINB6, SERPINB9, SERPINB10, SERPINB13, 102537568 [SERPINB]) -| 102535149 [CTSG]

Genes
PIK3CD (102524821): phosphatidylinositol 4,5-bisphosphate 3-kinase catalytic subunit delta isoform [K00922; EC 2.7.1.153]
PIK3CB (102540289): phosphatidylinositol 4,5-bisphosphate 3-kinase catalytic subunit beta isoform [K00922; EC 2.7.1.153]
PIK3CA (102543068): phosphatidylinositol 4,5-bisphosphate 3-kinase catalytic subunit alpha isoform [K00922; EC 2.7.1.153]
102535149: cathepsin G [K01319; EC 3.4.21.20]
ARG1 (102536948): arginase-1 [K01476; EC 3.5.3.1]
ARG2 (102542135): arginase-2, mitochondrial [K01476; EC 3.5.3.1]
CASP3 (102541258): caspase-3 [K02187; EC 3.4.22.56]
NFKB1 (102532161): nuclear factor NF-kappa-B p105 subunit isoform X1 [K02580]
PIK3R1 (102532395): phosphatidylinositol 3-kinase regulatory subunit alpha isoform X1 [K02649]
PIK3R3 (102536225): phosphoinositide-3-kinase regulatory subunit alpha/beta/delta [K02649]
PIK3R2 (102536302): phosphatidylinositol 3-kinase regulatory subunit beta [K02649]
PRKCA (102541926): protein kinase C alpha type isoform X2 [K02677; EC 2.7.11.13]
TNF (102541924): tumor necrosis factor [K03156]
C8A (102539954): complement component 8 subunit alpha [K03997]
C8B (102540196): complement component 8 subunit beta [K03998]
C8G (102537286): complement component 8 subunit gamma [K03999]
C9 (102542140): complement component 9 [K04000]
PRKACB (102528179): cAMP-dependent protein kinase catalytic subunit beta isoform X1 [K04345; EC 2.7.11.11]
PRKACA (102534902): cAMP-dependent protein kinase catalytic subunit alpha [K04345; EC 2.7.11.11]
IL1R1 (102544667): interleukin-1 receptor type 1 [K04386]
IL1R2 (102540563): interleukin-1 receptor type 2 isoform X1 [K04387]
CD14 (102528618): monocyte differentiation antigen CD14 [K04391]
HSPB1 (102526513): LOW QUALITY PROTEIN: heat shock protein beta-1 [K04455]
IL1B (102529565): interleukin-1 beta [K04519]
GNAS (102528916): LOW QUALITY PROTEIN: neuroendocrine secretory protein 55 [K04632]
102533381: LOW QUALITY PROTEIN: guanine nucleotide-binding protein G(s) subunit alpha isoforms XLas [K04632]
GNAL (102536691): guanine nucleotide-binding protein G(olf) subunit alpha [K04633]
102536841: guanine nucleotide-binding protein G(q) subunit alpha [K04634]
GNA11 (116276519): guanine nucleotide-binding protein subunit alpha-11 [K04635]
GNA14 (102525633): guanine nucleotide-binding protein subunit alpha-14 [K04636]
GNA15 (102538858): guanine nucleotide-binding protein subunit alpha-15 [K04637]
IFNG (102534412): interferon gamma [K04687]
RELA (102540197): transcription factor p65 isoform X1 [K04735]
IL6 (102529729): interleukin-6 [K05405]
IL12A (102530946): interleukin-12 subunit alpha [K05406]
IL12B (102543998): interleukin-12 subunit beta [K05425]
CSF2 (102543825): granulocyte-macrophage colony-stimulating factor [K05427]
IL10 (102537608): interleukin-10 [K05443]
LAMC1 (102539363): laminin, gamma 1 [K05635]
LAMB1 (102540771): laminin, beta 1 [K05636]
LAMA2 (102533633): laminin, alpha 1/2 [K05637]
LAMA1 (102539689): laminin, alpha 1/2 [K05637]
ACTN4 (102533146): alpha-actinin-4 isoform X1 [K05699]
ACTN1 (102540152): LOW QUALITY PROTEIN: alpha-actinin-1 [K05699]
VCL (102540460): vinculin isoform X3 [K05700]
FN1 (102530383): fibronectin isoform X1 [K05717]
PTK2 (102530388): focal adhesion kinase 1 isoform X1 [K05725; EC 2.7.10.2]
PLCB1 (102529315): 1-phosphatidylinositol 4,5-bisphosphate phosphodiesterase beta-1 isoform X1 [K05858; EC 3.1.4.11]
PLCB4 (102529761): 1-phosphatidylinositol 4,5-bisphosphate phosphodiesterase beta-4 isoform X2 [K05858; EC 3.1.4.11]
PLCB2 (102531845): 1-phosphatidylinositol 4,5-bisphosphate phosphodiesterase beta-2 [K05858; EC 3.1.4.11]
PLCB3 (102538560): LOW QUALITY PROTEIN: 1-phosphatidylinositol 4,5-bisphosphate phosphodiesterase beta-3 [K05858; EC 3.1.4.11]
COL1A1 (102529561): LOW QUALITY PROTEIN: collagen alpha-1(I) chain [K06236]
COL1A2 (102536258): collagen alpha-2(I) chain [K06236]
COL4A5 (102526748): collagen alpha-5(IV) chain isoform X2 [K06237]
COL4A6 (102529192): collagen alpha-6(IV) chain [K06237]
COL4A1 (102541536): collagen alpha-1(IV) chain [K06237]
COL4A3 (102542077): collagen alpha-3(IV) chain isoform X3 [K06237]
COL4A4 (102542321): LOW QUALITY PROTEIN: collagen alpha-4(IV) chain [K06237]
LAMA5 (102529161): laminin, alpha 3/5 [K06240]
LAMA3 (102534754): laminin, alpha 3/5 [K06240]
LAMA4 (102539668): laminin, alpha 4 [K06241]
LAMB2 (102531967): laminin, beta 2 [K06243]
LAMB3 (102545608): laminin, beta 3 [K06244]
LAMB4 (102536540): laminin, beta 4 [K06245]
LAMC2 (102539118): laminin, gamma 2 [K06246]
LAMC3 (102530944): laminin, gamma 3 [K06247]
102534798: T-cell surface glycoprotein CD1 [K06448]
CD1D (102535052): antigen-presenting glycoprotein CD1d [K06448]
102535553: T-cell surface glycoprotein CD1 [K06448]
CD1E (102535797): T-cell surface glycoprotein CD1e, membrane-associated isoform X1 [K06448]
102536045: T-cell surface glycoprotein CD1 [K06448]
116277639: T-cell surface glycoprotein CD1 [K06448]
ITGAM (102532664): integrin alpha-M [K06461]
ITGB2 (102528517): integrin beta-2 precursor [K06464]
RAB5A (102538668): ras-related protein Rab-5A [K07887]
RAB5B (102528941): ras-related protein Rab-5B isoform X1 [K07888]
RAB5C (102543269): ras-related protein Rab-5C [K07889]
RAB7A (102537481): ras-related protein Rab-7a isoform X1 [K07897; EC 3.6.5.2]
RAB7B (102540437): ras-related protein Rab-7b [K07898]
ADCY1 (102538400): LOW QUALITY PROTEIN: adenylate cyclase type 1 [K08041; EC 4.6.1.1]
CXCL8 (102533127): interleukin-8 [K10030]
TLR2 (102525227): toll-like receptor 2 [K10159]
TLR4 (102529688): toll-like receptor 4 isoform X1 [K10160]
NOS2 (102534932): nitric oxide synthase, inducible isoform X2 [K13241; EC 1.14.13.39]
PRDX1 (102533061): peroxiredoxin-1 [K13279; EC 1.11.1.24]
TGFB1 (102539136): transforming growth factor beta-1 proprotein precursor [K13375]
TGFB2 (102543548): transforming growth factor beta-2 proprotein isoform X1 [K13376]
TGFB3 (102534848): transforming growth factor beta-3 proprotein [K13377]
SERPINB6 (102535201): serpin B [K13963]
SERPINB9 (102535613): serpin B [K13963]
SERPINB10 (102537097): serpin B [K13963]
102537568: serpin B [K13963]
SERPINB13 (102542224): serpin B [K13963]
PRKCB (102526158): protein kinase C beta type isoform X1 [K19662; EC 2.7.11.13]
PRKCG (102542323): protein kinase C gamma type [K19663; EC 2.7.11.13]
COL3A1 (102535927): collagen alpha-1(III) chain isoform X1 [K19720]
